Organism: Vaccinium macrocarpon
Source: MapMan bin assignment (PLAZA 5.0)

Genes assigned to this bin (4):
vmacro00381, vmacro13525, vmacro14120, vmacro23517

MapMan bin: Protein modification > phosphorylation > CMGC protein kinase superfamily > CK-II protein kinase heterodimer > regulatory subunit beta
Identifier: 18.4.3.9.2
Parent bin: Protein modification > phosphorylation > CMGC protein kinase superfamily > CK-II protein kinase heterodimer
